AGORA2 Proteus vulgaris 08MAS1600: Glycerophospholipid metabolism (part 2 of 2)
Organism: Proteus vulgaris 08MAS1600
184 reactions and 33 genes.
Reactions are grouped by the subsystem they have in other AGORA2 strains.

reaction | equation | compartment | EC | gene rule | PMID
anteisoheptadecanoyl-CDPdiacylglycerolsn-glycerol-3-phosphate 3-phosphatidyltransferase | CDP-1,2-dianteisoheptadecanoylglycerol (14-methyl-hexadecanoyl, anteiso-C17) + Glycerol 3-phosphate -> CMP + H+ + Phosphatidylglycerophosphate (14-methyl-hexadecanoyl, anteiso-C17) | cytoplasm | 2.7.8.5 | Proteus_vulgaris_08MAS1600__.RAST.CDS.1723 or Proteus_vulgaris_08MAS1600__.RAST.CDS.538 or Proteus_vulgaris_08MAS1600__.RAST.CDS.1563 | -
anteisoheptadecanoyl-Phosphatidylglycerophosphate phosphohydrolase | H2O + Phosphatidylglycerophosphate (14-methyl-hexadecanoyl, anteiso-C17) -> Phosphatidylglycerol (14-methyl-hexadecanoyl, anteiso-C17) + phosphate | cytoplasm | 3.1.3.27 | Proteus_vulgaris_08MAS1600__.RAST.CDS.951 | -
anteisoheptadecanoyl-CDPdiacylglycerol-serine O-phosphatidyltransferase | CDP-1,2-dianteisoheptadecanoylglycerol (14-methyl-hexadecanoyl, anteiso-C17) + L-serine -> CMP + H+ + Phosphatidylserine (14-methyl-hexadecanoyl, anteiso-C17) | cytoplasm | 2.7.8.8 | Proteus_vulgaris_08MAS1600__.RAST.CDS.1576 | -
anteisoheptadecanoyl-phosphatidylserine decarboxylase | H+ + Phosphatidylserine (14-methyl-hexadecanoyl, anteiso-C17) -> CO2 + Phosphatidylethanolamine (14-methyl-hexadecanoyl, anteiso-C17) | cytoplasm | 4.1.1.65 | Proteus_vulgaris_08MAS1600__.RAST.CDS.2790 | -
isotetradecanoyl-glycerol-3-phosphate O-acyltransferase | Glycerol 3-phosphate + H+ + fa1coa,Iso-C14:0 CoA Isotetradecanoyl-CoA -> 1-isotetradecanoyl-sn-glycerol 3-phosphate (12-methyl-tridecanoyl, iso-C14) + CoA | cytoplasm | 2.3.1.15 | Proteus_vulgaris_08MAS1600__.RAST.CDS.3319 or (Proteus_vulgaris_08MAS1600__.RAST.CDS.2914 and Proteus_vulgaris_08MAS1600__.RAST.CDS.1184) | -
isotetradecanoyl-1-acylglycerol-3-phosphate O-acyltransferase | 1-isotetradecanoyl-sn-glycerol 3-phosphate (12-methyl-tridecanoyl, iso-C14) + fa1coa,Iso-C14:0 CoA Isotetradecanoyl-CoA -> CoA + H+ + 1,2-diisotetradecanoyl-sn-glycerol 3-phosphate (12-methyl-tridecanoyl, iso-C14) | cytoplasm | 2.3.1.51 | Proteus_vulgaris_08MAS1600__.RAST.CDS.2935 or Proteus_vulgaris_08MAS1600__.RAST.CDS.1722 | -
isotetradecanoyl-phosphatidate cytidylyltransferase | CTP + H+ + 1,2-diisotetradecanoyl-sn-glycerol 3-phosphate (12-methyl-tridecanoyl, iso-C14) -> CDP-1,2-diisotetradecanoylglycerol (12-methyl-tridecanoyl, iso-C14) + Diphosphate | cytoplasm | 2.7.7.41 | Proteus_vulgaris_08MAS1600__.RAST.CDS.2998 or Proteus_vulgaris_08MAS1600__.RAST.CDS.1721 | -
isotetradecanoyl-CDPdiacylglycerolsn-glycerol-3-phosphate 3-phosphatidyltransferase | CDP-1,2-diisotetradecanoylglycerol (12-methyl-tridecanoyl, iso-C14) + Glycerol 3-phosphate -> CMP + H+ + Phosphatidylglycerophosphate (12-methyltridecanoyl, iso-C14) | cytoplasm | 2.7.8.5 | Proteus_vulgaris_08MAS1600__.RAST.CDS.538 or Proteus_vulgaris_08MAS1600__.RAST.CDS.1723 or Proteus_vulgaris_08MAS1600__.RAST.CDS.1563 | -
isotetradecanoyl-Phosphatidylglycerophosphate phosphohydrolase | H2O + Phosphatidylglycerophosphate (12-methyltridecanoyl, iso-C14) -> Phosphatidylglycerol (12-methyltridecanoyl, iso-C14) + phosphate | cytoplasm | 3.1.3.27 | Proteus_vulgaris_08MAS1600__.RAST.CDS.951 | -
isotetradecanoyl-CDPdiacylglycerol-serine O-phosphatidyltransferase | CDP-1,2-diisotetradecanoylglycerol (12-methyl-tridecanoyl, iso-C14) + L-serine -> CMP + H+ + Phosphatidylserine (12-methyl-tridecanoyl, iso-C14) | cytoplasm | 2.7.8.8 | Proteus_vulgaris_08MAS1600__.RAST.CDS.1576 | -
isotetradecanoyl-phosphatidylserine decarboxylase | H+ + Phosphatidylserine (12-methyl-tridecanoyl, iso-C14) -> CO2 + Phosphatidylethanolamine (12-methyl-tridecanoyl, iso-C14) | cytoplasm | 4.1.1.65 | Proteus_vulgaris_08MAS1600__.RAST.CDS.2790 | -
isopentadecanoyl-glycerol-3-phosphate O-acyltransferase | Glycerol 3-phosphate + H+ + fa3coa,Iso-C15:0 CoA Isopentadecanoyl-CoA -> 1-isopentadecanoyl-sn-glycerol 3-phosphate (13-methyl-tetradecanoyl, iso-C15) + CoA | cytoplasm | 2.3.1.15 | Proteus_vulgaris_08MAS1600__.RAST.CDS.3319 or (Proteus_vulgaris_08MAS1600__.RAST.CDS.1184 and Proteus_vulgaris_08MAS1600__.RAST.CDS.2914) | -
isopentadecanoyl-1-acylglycerol-3-phosphate O-acyltransferase | 1-isopentadecanoyl-sn-glycerol 3-phosphate (13-methyl-tetradecanoyl, iso-C15) + fa3coa,Iso-C15:0 CoA Isopentadecanoyl-CoA -> CoA + H+ + 1,2-diisopentadecanoyl-sn-glycerol 3-phosphate (13-methyl-tetradecanoyl, iso-C15) | cytoplasm | 2.3.1.51 | Proteus_vulgaris_08MAS1600__.RAST.CDS.2935 or Proteus_vulgaris_08MAS1600__.RAST.CDS.1722 | -
isopentadecanoyl-phosphatidate cytidylyltransferase | CTP + H+ + 1,2-diisopentadecanoyl-sn-glycerol 3-phosphate (13-methyl-tetradecanoyl, iso-C15) -> CDP-1,2-diisopentadecanoylglycerol (13-methyl-tetradecanoyl, iso-C15) + Diphosphate | cytoplasm | 2.7.7.41 | Proteus_vulgaris_08MAS1600__.RAST.CDS.1721 or Proteus_vulgaris_08MAS1600__.RAST.CDS.2998 | -
isopentadecanoyl-CDPdiacylglycerolsn-glycerol-3-phosphate 3-phosphatidyltransferase | CDP-1,2-diisopentadecanoylglycerol (13-methyl-tetradecanoyl, iso-C15) + Glycerol 3-phosphate -> CMP + H+ + Phosphatidylglycerophosphate (13-methyltetradecanoyl, iso-C15) | cytoplasm | 2.7.8.5 | Proteus_vulgaris_08MAS1600__.RAST.CDS.538 or Proteus_vulgaris_08MAS1600__.RAST.CDS.1723 or Proteus_vulgaris_08MAS1600__.RAST.CDS.1563 | -
isopentadecanoyl-Phosphatidylglycerophosphate phosphohydrolase | H2O + Phosphatidylglycerophosphate (13-methyltetradecanoyl, iso-C15) -> Phosphatidylglycerol (13-methyltetradecanoyl, iso-C15) + phosphate | cytoplasm | 3.1.3.27 | Proteus_vulgaris_08MAS1600__.RAST.CDS.951 | -
isopentadecanoyl-CDPdiacylglycerol-serine O-phosphatidyltransferase | CDP-1,2-diisopentadecanoylglycerol (13-methyl-tetradecanoyl, iso-C15) + L-serine -> CMP + H+ + Phosphatidylserine (13-methyl-tetradecanoyl, iso-C15) | cytoplasm | 2.7.8.8 | Proteus_vulgaris_08MAS1600__.RAST.CDS.1576 | -
isopentadecanoyl-phosphatidylserine decarboxylase | H+ + Phosphatidylserine (13-methyl-tetradecanoyl, iso-C15) -> CO2 + Phosphatidylethanolamine (13-methyl-tetradecanoyl, iso-C15) | cytoplasm | 4.1.1.65 | Proteus_vulgaris_08MAS1600__.RAST.CDS.2790 | -
isohexadecanoyl-glycerol-3-phosphate O-acyltransferase | Glycerol 3-phosphate + H+ + fa6coa,Iso-C16:0 CoA Isohexadecanoyl-CoA -> 1-isohexadecanoyl-sn-glycerol 3-phosphate (14-methyl-pentadecanoyl, iso-C16) + CoA | cytoplasm | 2.3.1.15 | Proteus_vulgaris_08MAS1600__.RAST.CDS.3319 or (Proteus_vulgaris_08MAS1600__.RAST.CDS.2914 and Proteus_vulgaris_08MAS1600__.RAST.CDS.1184) | -
isohexadecanoyl-1-acylglycerol-3-phosphate O-acyltransferase | 1-isohexadecanoyl-sn-glycerol 3-phosphate (14-methyl-pentadecanoyl, iso-C16) + fa6coa,Iso-C16:0 CoA Isohexadecanoyl-CoA -> CoA + H+ + 1,2-diisohexadecanoyl-sn-glycerol 3-phosphate (14-methyl-pentadecanoyl, iso-C16) | cytoplasm | 2.3.1.51 | Proteus_vulgaris_08MAS1600__.RAST.CDS.2935 or Proteus_vulgaris_08MAS1600__.RAST.CDS.1722 | -
isohexadecanoyl-phosphatidate cytidylyltransferase | CTP + H+ + 1,2-diisohexadecanoyl-sn-glycerol 3-phosphate (14-methyl-pentadecanoyl, iso-C16) -> CDP-1,2-diisohexadecanoylglycerol (14-methyl-pentadecanoyl, iso-C16) + Diphosphate | cytoplasm | 2.7.7.41 | Proteus_vulgaris_08MAS1600__.RAST.CDS.2998 or Proteus_vulgaris_08MAS1600__.RAST.CDS.1721 | -
isohexadecanoyl-CDPdiacylglycerolsn-glycerol-3-phosphate 3-phosphatidyltransferase | CDP-1,2-diisohexadecanoylglycerol (14-methyl-pentadecanoyl, iso-C16) + Glycerol 3-phosphate -> CMP + H+ + Phosphatidylglycerophosphate (14-methylpentadecanoyl, iso-C16) | cytoplasm | 2.7.8.5 | Proteus_vulgaris_08MAS1600__.RAST.CDS.1563 or Proteus_vulgaris_08MAS1600__.RAST.CDS.1723 or Proteus_vulgaris_08MAS1600__.RAST.CDS.538 | -
isohexadecanoyl-Phosphatidylglycerophosphate phosphohydrolase | H2O + Phosphatidylglycerophosphate (14-methylpentadecanoyl, iso-C16) -> Phosphatidylglycerol (14-methylpentadecanoyl, iso-C16) + phosphate | cytoplasm | 3.1.3.27 | Proteus_vulgaris_08MAS1600__.RAST.CDS.951 | -
isohexadecanoyl-CDPdiacylglycerol-serine O-phosphatidyltransferase | CDP-1,2-diisohexadecanoylglycerol (14-methyl-pentadecanoyl, iso-C16) + L-serine -> CMP + H+ + Phosphatidylserine (14-methyl-pentadecanoyl, iso-C16) | cytoplasm | 2.7.8.8 | Proteus_vulgaris_08MAS1600__.RAST.CDS.1576 | -
isohexadecanoyl-phosphatidylserine decarboxylase | H+ + Phosphatidylserine (14-methyl-pentadecanoyl, iso-C16) -> CO2 + Phosphatidylethanolamine (14-methyl-pentadecanoyl, iso-C16) | cytoplasm | 4.1.1.65 | Proteus_vulgaris_08MAS1600__.RAST.CDS.2790 | -
isoheptadecanoyl-glycerol-3-phosphate O-acyltransferase | Glycerol 3-phosphate + fa11coa, Iso-C17:0 CoA Isoheptadecanoyl-CoA -> 1-isoheptadecanoyl-sn-glycerol 3-phosphate (15-methyl-hexadecanoyl, iso-C17) + CoA | cytoplasm | 2.3.1.15 | Proteus_vulgaris_08MAS1600__.RAST.CDS.3319 or (Proteus_vulgaris_08MAS1600__.RAST.CDS.2914 and Proteus_vulgaris_08MAS1600__.RAST.CDS.1184) | -
isoheptadecanoyl-1-acylglycerol-3-phosphate O-acyltransferase | 1-isoheptadecanoyl-sn-glycerol 3-phosphate (15-methyl-hexadecanoyl, iso-C17) + fa11coa, Iso-C17:0 CoA Isoheptadecanoyl-CoA -> CoA + 1,2-diisoheptadecanoyl-sn-glycerol 3-phosphate (15-methyl-hexadecanoyl, iso-C17) | cytoplasm | 2.3.1.51 | Proteus_vulgaris_08MAS1600__.RAST.CDS.1722 or Proteus_vulgaris_08MAS1600__.RAST.CDS.2935 | -
isoheptadecanoyl-phosphatidate cytidylyltransferase | CTP + H+ + 1,2-diisoheptadecanoyl-sn-glycerol 3-phosphate (15-methyl-hexadecanoyl, iso-C17) -> CDP-1,2-diisoheptadecanoylglycerol (15-methyl-hexadecanoyl, iso-C17) + Diphosphate | cytoplasm | 2.7.7.41 | Proteus_vulgaris_08MAS1600__.RAST.CDS.1721 or Proteus_vulgaris_08MAS1600__.RAST.CDS.2998 | -
isoheptadecanoyl-CDPdiacylglycerolsn-glycerol-3-phosphate 3-phosphatidyltransferase | CDP-1,2-diisoheptadecanoylglycerol (15-methyl-hexadecanoyl, iso-C17) + Glycerol 3-phosphate -> CMP + H+ + Phosphatidylglycerophosphate (15-methyl-hexadecanoyl, iso-C17) | cytoplasm | 2.7.8.5 | Proteus_vulgaris_08MAS1600__.RAST.CDS.1563 or Proteus_vulgaris_08MAS1600__.RAST.CDS.1723 or Proteus_vulgaris_08MAS1600__.RAST.CDS.538 | -
isoheptadecanoyl-Phosphatidylglycerophosphate phosphohydrolase | H2O + Phosphatidylglycerophosphate (15-methyl-hexadecanoyl, iso-C17) -> Phosphatidylglycerol (15-methyl-hexadecanoyl, iso-C17) + phosphate | cytoplasm | 3.1.3.27 | Proteus_vulgaris_08MAS1600__.RAST.CDS.951 | -
isoheptadecanoyl-CDPdiacylglycerol-serine O-phosphatidyltransferase | CDP-1,2-diisoheptadecanoylglycerol (15-methyl-hexadecanoyl, iso-C17) + L-serine -> CMP + H+ + Phosphatidylserine (15-methyl-hexadecanoyl, iso-C17) | cytoplasm | 2.7.8.8 | Proteus_vulgaris_08MAS1600__.RAST.CDS.1576 | -
isoheptadecanoyl-phosphatidylserine decarboxylase | H+ + Phosphatidylserine (15-methyl-hexadecanoyl, iso-C17) -> CO2 + Phosphatidylethanolamine (15-methyl-hexadecanoyl, iso-C17) | cytoplasm | 4.1.1.65 | Proteus_vulgaris_08MAS1600__.RAST.CDS.2790 | -
glycerol-3-phosphate dehydrogenase (NADP) | Glycerol 3-phosphate + NADP+ -> Dihydroxyacetone phosphate + H+ + NADPH | cytoplasm | 1.1.1.94 | Proteus_vulgaris_08MAS1600__.RAST.CDS.3128 | -
glycerol-3-phosphate dehydrogenase (ubiquinone-8) | Glycerol 3-phosphate + Ubiquinone-8 -> Dihydroxyacetone phosphate + Ubiquinol-8 | cytoplasm | 1.1.99.5 | Proteus_vulgaris_08MAS1600__.RAST.CDS.2323 or (Proteus_vulgaris_08MAS1600__.RAST.CDS.224 and Proteus_vulgaris_08MAS1600__.RAST.CDS.223) | -
glycerol-3-phosphate dehydrogenase (menaquinone-8) | Glycerol 3-phosphate + Menaquinone 8 -> Dihydroxyacetone phosphate + Menaquinol 8 | cytoplasm | 1.1.99.5 | Proteus_vulgaris_08MAS1600__.RAST.CDS.2323 or (Proteus_vulgaris_08MAS1600__.RAST.CDS.223 and Proteus_vulgaris_08MAS1600__.RAST.CDS.224) | -
glycerol-3-phosphate dehydrogenase (demethylmenaquinone-8) | 2-Demethylmenaquinone 8 + Glycerol 3-phosphate -> 2-Demethylmenaquinol 8 + Dihydroxyacetone phosphate | cytoplasm | 1.1.99.5 | Proteus_vulgaris_08MAS1600__.RAST.CDS.2323 or (Proteus_vulgaris_08MAS1600__.RAST.CDS.224 and Proteus_vulgaris_08MAS1600__.RAST.CDS.223) | -
glycerol 3 phosphate dehydrogenase FAD irreversible | FAD + Glycerol 3-phosphate -> Dihydroxyacetone phosphate + FADH2 | cytoplasm | - | Proteus_vulgaris_08MAS1600__.RAST.CDS.223 or Proteus_vulgaris_08MAS1600__.RAST.CDS.2323 or Proteus_vulgaris_08MAS1600__.RAST.CDS.224 | -
Phosphatidylserine syntase (n-C14:0) | CDP-1,2-ditetradecanoylglycerol + L-serine -> CMP + H+ + phosphatidylserine (ditetradecanoyl, n-C14:0) | cytoplasm | 2.7.8.8 | Proteus_vulgaris_08MAS1600__.RAST.CDS.1576 | -
Phosphatidylserine decarboxylase (n-C14:0) | H+ + phosphatidylserine (ditetradecanoyl, n-C14:0) -> CO2 + phosphatidylethanolamine (ditetradecanoyl, n-C14:0) | cytoplasm | 4.1.1.65 | Proteus_vulgaris_08MAS1600__.RAST.CDS.2790 | -
diacylglycerol kinase (n-C12:0) | 1,2-Diacyl-sn-glycerol (didodecanoyl, n-C12:0) + ATP -> ADP + H+ + 1,2-didodecanoyl-sn-glycerol 3-phosphate | cytoplasm | 2.7.1.107 | Proteus_vulgaris_08MAS1600__.RAST.CDS.3318 | -
diacylglycerol kinase (n-C14:0) | 1,2-Diacyl-sn-glycerol (ditetradecanoyl, n-C14:0) + ATP -> ADP + H+ + 1,2-ditetradecanoyl-sn-glycerol 3-phosphate | cytoplasm | 2.7.1.107 | Proteus_vulgaris_08MAS1600__.RAST.CDS.3318 | -
diacylglycerol kinase (n-C14:1) | 1,2-Diacyl-sn-glycerol (ditetradec-7-enoyl, n-C14:1) + ATP -> ADP + H+ + 1,2-ditetradec-7-enoyl-sn-glycerol 3-phosphate | cytoplasm | 2.7.1.107 | Proteus_vulgaris_08MAS1600__.RAST.CDS.3318 | -
diacylglycerol kinase (n-C16:0) | 1,2-Diacyl-sn-glycerol (dihexadecanoyl, n-C16:0) + ATP -> ADP + H+ + 1,2-dihexadecanoyl-sn-glycerol 3-phosphate | cytoplasm | 2.7.1.107 | Proteus_vulgaris_08MAS1600__.RAST.CDS.3318 | -
diacylglycerol kinase (n-C16:1) | 1,2-Diacyl-sn-glycerol (dihexadec-9-enoyl, n-C16:1) + ATP -> ADP + H+ + 1,2-dihexadec-9-enoyl-sn-glycerol 3-phosphate | cytoplasm | 2.7.1.107 | Proteus_vulgaris_08MAS1600__.RAST.CDS.3318 | -
diacylglycerol kinase (n-C18:0) | 1,2-Diacyl-sn-glycerol (dioctadecanoyl, n-C18:0) + ATP -> ADP + H+ + 1,2-dioctadecanoyl-sn-glycerol 3-phosphate | cytoplasm | 2.7.1.107 | Proteus_vulgaris_08MAS1600__.RAST.CDS.3318 | -
diacylglycerol kinase (n-C18:1) | 1,2-Diacyl-sn-glycerol (dioctadec-11-enoyl, n-C18:1) + ATP -> ADP + H+ + 1,2-dioctadec-11-enoyl-sn-glycerol 3-phosphate | cytoplasm | 2.7.1.107 | Proteus_vulgaris_08MAS1600__.RAST.CDS.3318 | -
Glycerophosphodiester Phosphodiesterase (Glycerophosphocholine) | sn-Glycero-3-phosphocholine + H2O -> Choline + Glycerol 3-phosphate + H+ | cytoplasm | 3.1.4.2, 3.1.4.46 | Proteus_vulgaris_08MAS1600__.RAST.CDS.198 or Proteus_vulgaris_08MAS1600__.RAST.CDS.344 or Proteus_vulgaris_08MAS1600__.RAST.CDS.226 | -
anteisoheptadecanoyl-Diacylglycerol kinase | 1,2-Dianteisoheptadecanoyl-sn-glycerol + ATP -> ADP + H+ + 1,2-dianteisoheptadecanoyl-sn-glycerol 3-phosphate (14-methyl-hexadecanoyl, anteiso-C17) | cytoplasm | 2.7.1.107 | Proteus_vulgaris_08MAS1600__.RAST.CDS.3318 | -
anteisopentadecanoyl-Diacylglycerol kinase | 1,2-Dianteisopentadecanoyl-sn-glycerol + ATP -> ADP + H+ + 1,2-dianteisopentadecanoyl-sn-glycerol 3-phosphate (12-methyl-tetradecanoyl, anteiso-C15) | cytoplasm | 2.7.1.107 | Proteus_vulgaris_08MAS1600__.RAST.CDS.3318 | -
isoheptadecanoyl-Diacylglycerol kinase | 1,2-Diisoheptadecanoyl-sn-glycerol + ATP -> ADP + H+ + 1,2-diisoheptadecanoyl-sn-glycerol 3-phosphate (15-methyl-hexadecanoyl, iso-C17) | cytoplasm | 2.7.1.107 | Proteus_vulgaris_08MAS1600__.RAST.CDS.3318 | -
isohexadecanoyl-Diacylglycerol kinase | 1,2-Diisohexadecanoyl-sn-glycerol + ATP -> ADP + H+ + 1,2-diisohexadecanoyl-sn-glycerol 3-phosphate (14-methyl-pentadecanoyl, iso-C16) | cytoplasm | 2.7.1.107 | Proteus_vulgaris_08MAS1600__.RAST.CDS.3318 | -
isopentadecanoyl-Diacylglycerol kinase | 1,2-Diisopentadecanoyl-sn-glycerol + ATP -> ADP + H+ + 1,2-diisopentadecanoyl-sn-glycerol 3-phosphate (13-methyl-tetradecanoyl, iso-C15) | cytoplasm | 2.7.1.107 | Proteus_vulgaris_08MAS1600__.RAST.CDS.3318 | -
isotetradecanoyl-Diacylglycerol kinase | 1,2-Diisotetradecanoyl-sn-glycerol + ATP -> ADP + H+ + 1,2-diisotetradecanoyl-sn-glycerol 3-phosphate (12-methyl-tridecanoyl, iso-C14) | cytoplasm | 2.7.1.107 | Proteus_vulgaris_08MAS1600__.RAST.CDS.3318 | -
Lysophospholipase L1 (2-acylglycerophosphoethanolamine, n-C12:0) | 1-Acyl-sn-glycero-3-phosphoethanolamine (n-C12:0) + H2O -> laurate + sn-Glycero-3-phosphoethanolamine + H+ | cytoplasm | 3.1.1.5 | Proteus_vulgaris_08MAS1600__.RAST.CDS.2793 | -
Glycerophosphodiester phosphodiesterase (Glycerophosphoethanolamine) | sn-Glycero-3-phosphoethanolamine + H2O -> Ethanolamine + Glycerol 3-phosphate + H+ | cytoplasm | 3.1.4.46 | Proteus_vulgaris_08MAS1600__.RAST.CDS.198 or Proteus_vulgaris_08MAS1600__.RAST.CDS.344 or Proteus_vulgaris_08MAS1600__.RAST.CDS.226 | -
Lysophospholipase L1 (2-acylglycerophosphoethanolamine, n-C14:0) | 1-Acyl-sn-glycero-3-phosphoethanolamine (n-C14:0) + H2O -> sn-Glycero-3-phosphoethanolamine + H+ + tetradecanoate (n-C14:0) | cytoplasm | 3.1.1.5 | Proteus_vulgaris_08MAS1600__.RAST.CDS.2793 | -
Lysophospholipase L1 (2-acylglycerophosphoethanolamine, n-C14:1) | 1-Acyl-sn-glycero-3-phosphoethanolamine (n-C14:1) + H2O -> sn-Glycero-3-phosphoethanolamine + H+ + tetradecenoate (n-C14:1) | cytoplasm | 3.1.1.5 | Proteus_vulgaris_08MAS1600__.RAST.CDS.2793 | -
Lysophospholipase L1 (2-acylglycerophosphoethanolamine, n-C16:0) | 1-Acyl-sn-glycero-3-phosphoethanolamine (n-C16:0) + H2O -> sn-Glycero-3-phosphoethanolamine + H+ + Hexadecanoate (n-C16:0) | cytoplasm | 3.1.1.5 | Proteus_vulgaris_08MAS1600__.RAST.CDS.2793 | -
Lysophospholipase L1 (2-acylglycerophosphoethanolamine, n-C16:1) | 1-Acyl-sn-glycero-3-phosphoethanolamine (n-C16:1) + H2O -> sn-Glycero-3-phosphoethanolamine + H+ + Hexadecenoate (n-C16:1) | cytoplasm | 3.1.1.5 | Proteus_vulgaris_08MAS1600__.RAST.CDS.2793 | -
Lysophospholipase L1 (2-acylglycerophosphoethanolamine, n-C18:0) | 1-Acyl-sn-glycero-3-phosphoethanolamine (n-C18:0) + H2O -> sn-Glycero-3-phosphoethanolamine + H+ + octadecanoate (n-C18:0) | cytoplasm | 3.1.1.5 | Proteus_vulgaris_08MAS1600__.RAST.CDS.2793 | -
Lysophospholipase L1 (2-acylglycerophosphoethanolamine, n-C18:1) | 1-Acyl-sn-glycero-3-phosphoethanolamine (n-C18:1) + H2O -> sn-Glycero-3-phosphoethanolamine + H+ + octadecenoate (n-C18:1) | cytoplasm | 3.1.1.5 | Proteus_vulgaris_08MAS1600__.RAST.CDS.2793 | -
Lysophospholipase L1 (2-acylglycerophosphoglycerol, n-C12:0) | 1-Acyl-sn-glycero-3-phosphoglycerol (n-C12:0) + H2O -> laurate + Glycerophosphoglycerol + H+ | cytoplasm | 3.1.1.5 | Proteus_vulgaris_08MAS1600__.RAST.CDS.2793 | -
Glycerophosphodiester phosphodiesterase (Glycerophosphoglycerol) | Glycerophosphoglycerol + H2O -> Glycerol 3-phosphate + Glycerol + H+ | cytoplasm | 3.1.4.46 | Proteus_vulgaris_08MAS1600__.RAST.CDS.198 or Proteus_vulgaris_08MAS1600__.RAST.CDS.344 or Proteus_vulgaris_08MAS1600__.RAST.CDS.226 | -
Lysophospholipase L1 (2-acylglycerophosphoglycerol, n-C14:0) | 1-Acyl-sn-glycero-3-phosphoglycerol (n-C14:0) + H2O -> Glycerophosphoglycerol + H+ + tetradecanoate (n-C14:0) | cytoplasm | 3.1.1.5 | Proteus_vulgaris_08MAS1600__.RAST.CDS.2793 | -
Lysophospholipase L1 (2-acylglycerophosphoglycerol, n-C14:1) | 1-Acyl-sn-glycero-3-phosphoglycerol (n-C14:1) + H2O -> Glycerophosphoglycerol + H+ + tetradecenoate (n-C14:1) | cytoplasm | 3.1.1.5 | Proteus_vulgaris_08MAS1600__.RAST.CDS.2793 | -
Lysophospholipase L1 (2-acylglycerophosphoglycerol, n-C16:0) | 1-Acyl-sn-glycero-3-phosphoglycerol (n-C16:0) + H2O -> Glycerophosphoglycerol + H+ + Hexadecanoate (n-C16:0) | cytoplasm | 3.1.1.5 | Proteus_vulgaris_08MAS1600__.RAST.CDS.2793 | -
Lysophospholipase L1 (2-acylglycerophosphoglycerol, n-C16:1) | 1-Acyl-sn-glycero-3-phosphoglycerol (n-C16:1) + H2O -> Glycerophosphoglycerol + H+ + Hexadecenoate (n-C16:1) | cytoplasm | 3.1.1.5 | Proteus_vulgaris_08MAS1600__.RAST.CDS.2793 | -
Lysophospholipase L1 (2-acylglycerophosphoglycerol, n-C18:0) | 1-Acyl-sn-glycero-3-phosphoglycerol (n-C18:0) + H2O -> Glycerophosphoglycerol + H+ + octadecanoate (n-C18:0) | cytoplasm | 3.1.1.5 | Proteus_vulgaris_08MAS1600__.RAST.CDS.2793 | -
Lysophospholipase L1 (2-acylglycerophosphoglycerol, n-C18:1) | 1-Acyl-sn-glycero-3-phosphoglycerol (n-C18:1) + H2O -> Glycerophosphoglycerol + H+ + octadecenoate (n-C18:1) | cytoplasm | 3.1.1.5 | Proteus_vulgaris_08MAS1600__.RAST.CDS.2793 | -
Lysophospholipase L2 (2-acylglycerophosphotidate, n-C12:0) | 2-dodecanoyl-sn-glycerol 3-phosphate + H2O -> laurate + Glycerol 3-phosphate + 2 H+ | cytoplasm | 3.1.1.5 | Proteus_vulgaris_08MAS1600__.RAST.CDS.2793 | -
Lysophospholipase L2 (2-acylglycerophosphotidate, n-C14:0) | 2-tetradecanoyl-sn-glycerol 3-phosphate + H2O -> Glycerol 3-phosphate + 2 H+ + tetradecanoate (n-C14:0) | cytoplasm | 3.1.1.5 | Proteus_vulgaris_08MAS1600__.RAST.CDS.2793 | -
Lysophospholipase L2 (2-acylglycerophosphotidate, n-C14:1) | 2-tetradec-7-enoyl-sn-glycerol 3-phosphate + H2O -> Glycerol 3-phosphate + 2 H+ + tetradecenoate (n-C14:1) | cytoplasm | 3.1.1.5 | Proteus_vulgaris_08MAS1600__.RAST.CDS.2793 | -
Lysophospholipase L2 (2-acylglycerophosphotidate, n-C16:0) | 2-hexadecanoyl-sn-glycerol 3-phosphate + H2O -> Glycerol 3-phosphate + 2 H+ + Hexadecanoate (n-C16:0) | cytoplasm | 3.1.1.5 | Proteus_vulgaris_08MAS1600__.RAST.CDS.2793 | -
Lysophospholipase L2 (2-acylglycerophosphotidate, n-C16:1) | 2-hexadec-9-enoyl-sn-glycerol 3-phosphate + H2O -> Glycerol 3-phosphate + 2 H+ + Hexadecenoate (n-C16:1) | cytoplasm | 3.1.1.5 | Proteus_vulgaris_08MAS1600__.RAST.CDS.2793 | -
Lysophospholipase L2 (2-acylglycerophosphotidate, n-C18:0) | 2-octadecanoyl-sn-glycerol 3-phosphate + H2O -> Glycerol 3-phosphate + 2 H+ + octadecanoate (n-C18:0) | cytoplasm | 3.1.1.5 | Proteus_vulgaris_08MAS1600__.RAST.CDS.2793 | -
Lysophospholipase L2 (2-acylglycerophosphotidate, n-C18:1) | 2-octadec-11-enoyl-sn-glycerol 3-phosphate + H2O -> Glycerol 3-phosphate + 2 H+ + octadecenoate (n-C18:1) | cytoplasm | 3.1.1.5 | Proteus_vulgaris_08MAS1600__.RAST.CDS.2793 | -
Lysophospholipase L2 (2-acylglycerophosphoethanolamine, n-C12:0) | 2-Acyl-sn-glycero-3-phosphoethanolamine (n-C12:0) + H2O -> laurate + sn-Glycero-3-phosphoethanolamine + H+ | cytoplasm | 3.1.1.5 | Proteus_vulgaris_08MAS1600__.RAST.CDS.2793 | -
Lysophospholipase L2 (2-acylglycerophosphoethanolamine, n-C14:0) | 2-Acyl-sn-glycero-3-phosphoethanolamine (n-C14:0) + H2O -> sn-Glycero-3-phosphoethanolamine + H+ + tetradecanoate (n-C14:0) | cytoplasm | 3.1.1.5 | Proteus_vulgaris_08MAS1600__.RAST.CDS.2793 | -
Lysophospholipase L2 (2-acylglycerophosphoethanolamine, n-C14:1) | 2-Acyl-sn-glycero-3-phosphoethanolamine (n-C14:1) + H2O -> sn-Glycero-3-phosphoethanolamine + H+ + tetradecenoate (n-C14:1) | cytoplasm | 3.1.1.5 | Proteus_vulgaris_08MAS1600__.RAST.CDS.2793 | -
Lysophospholipase L2 (2-acylglycerophosphoethanolamine, n-C16:0) | 2-Acyl-sn-glycero-3-phosphoethanolamine (n-C16:0) + H2O -> sn-Glycero-3-phosphoethanolamine + H+ + Hexadecanoate (n-C16:0) | cytoplasm | 3.1.1.5 | Proteus_vulgaris_08MAS1600__.RAST.CDS.2793 | -
Lysophospholipase L2 (2-acylglycerophosphoethanolamine, n-C16:1) | 2-Acyl-sn-glycero-3-phosphoethanolamine (n-C16:1) + H2O -> sn-Glycero-3-phosphoethanolamine + H+ + Hexadecenoate (n-C16:1) | cytoplasm | 3.1.1.5 | Proteus_vulgaris_08MAS1600__.RAST.CDS.2793 | -
Lysophospholipase L2 (2-acylglycerophosphoethanolamine, n-C18:0) | 2-Acyl-sn-glycero-3-phosphoethanolamine (n-C18:0) + H2O -> sn-Glycero-3-phosphoethanolamine + H+ + octadecanoate (n-C18:0) | cytoplasm | 3.1.1.5 | Proteus_vulgaris_08MAS1600__.RAST.CDS.2793 | -
Lysophospholipase L2 (2-acylglycerophosphoethanolamine, n-C18:1) | 2-Acyl-sn-glycero-3-phosphoethanolamine (n-C18:1) + H2O -> sn-Glycero-3-phosphoethanolamine + H+ + octadecenoate (n-C18:1) | cytoplasm | 3.1.1.5 | Proteus_vulgaris_08MAS1600__.RAST.CDS.2793 | -
Lysophospholipase L2 (2-acylglycerophosphoglycerol, n-C12:0) | 2-Acyl-sn-glycero-3-phosphoglycerol (n-C12:0) + H2O -> laurate + Glycerophosphoglycerol + H+ | cytoplasm | 3.1.1.5 | Proteus_vulgaris_08MAS1600__.RAST.CDS.2793 | -
Lysophospholipase L2 (2-acylglycerophosphoglycerol, n-C14:0) | 2-Acyl-sn-glycero-3-phosphoglycerol (n-C14:0) + H2O -> Glycerophosphoglycerol + H+ + tetradecanoate (n-C14:0) | cytoplasm | 3.1.1.5 | Proteus_vulgaris_08MAS1600__.RAST.CDS.2793 | -
Lysophospholipase L2 (2-acylglycerophosphoglycerol, n-C14:1) | 2-Acyl-sn-glycero-3-phosphoglycerol (n-C14:1) + H2O -> Glycerophosphoglycerol + H+ + tetradecenoate (n-C14:1) | cytoplasm | 3.1.1.5 | Proteus_vulgaris_08MAS1600__.RAST.CDS.2793 | -
Lysophospholipase L2 (2-acylglycerophosphoglycerol, n-C16:0) | 2-Acyl-sn-glycero-3-phosphoglycerol (n-C16:0) + H2O -> Glycerophosphoglycerol + H+ + Hexadecanoate (n-C16:0) | cytoplasm | 3.1.1.5 | Proteus_vulgaris_08MAS1600__.RAST.CDS.2793 | -
Lysophospholipase L2 (2-acylglycerophosphoglycerol, n-C16:1) | 2-Acyl-sn-glycero-3-phosphoglycerol (n-C16:1) + H2O -> Glycerophosphoglycerol + H+ + Hexadecenoate (n-C16:1) | cytoplasm | 3.1.1.5 | Proteus_vulgaris_08MAS1600__.RAST.CDS.2793 | -
Lysophospholipase L2 (2-acylglycerophosphoglycerol, n-C18:0) | 2-Acyl-sn-glycero-3-phosphoglycerol (n-C18:0) + H2O -> Glycerophosphoglycerol + H+ + octadecanoate (n-C18:0) | cytoplasm | 3.1.1.5 | Proteus_vulgaris_08MAS1600__.RAST.CDS.2793 | -
Lysophospholipase L2 (2-acylglycerophosphoglycerol, n-C18:1) | 2-Acyl-sn-glycero-3-phosphoglycerol (n-C18:1) + H2O -> Glycerophosphoglycerol + H+ + octadecenoate (n-C18:1) | cytoplasm | 3.1.1.5 | Proteus_vulgaris_08MAS1600__.RAST.CDS.2793 | -